Predicted complex OSBP-PITPNM1-SLC22A15-VAPA
Organism: Homo sapiens
Complex Portal accession: CPX-18965

Components:
- PITPNM1 (Membrane-associated phosphatidylinositol transfer protein 1, UniProt O00562)
- OSBP (Oxysterol-binding protein 1, UniProt P22059)
- SLC22A15 (Solute carrier family 22 member 15, UniProt Q8IZD6)
- VAPA (Vesicle-associated membrane protein-associated protein A, UniProt Q9P0L0)

hu.MAP: huMAP3_00112.1
Evidence: machine learning method evidence used in automatic assertion (ECO:0008004)